Pathway: Riboflavin metabolism - Aneurinibacillus uraniidurans
KEGG pathway aud00740
Organism: Aneurinibacillus uraniidurans (Prokaryotes > Bacteria > Bacilli > Aneurinibacillus)
Derived from the reference map by orthology, which does not show that the pathway is active here.
Only part of this genome's gene assignments is listed here.
Class: Metabolism > Metabolism of cofactors and vitamins

## Reactions
* 2,5-Diamino-6-(5-phospho-D-ribosylamino)pyrimidin-4(3H)-one => 5-Amino-6-(5'-phosphoribosylamino)uracil. 2,5-Diamino-6-(5-phospho-D-ribosylamino)pyrimidin-4(3H)-one + H2O <=> 5-Amino-6-(5'-phosphoribosylamino)uracil + Ammonia (R03459, EC 3.5.4.26). Catalysed by diaminohydroxyphosphoribosylaminopyrimidine deaminase / 5-amino-6-(5-phosphoribosylamino)uracil reductase: ribD (PO771_13165).
* 5-Amino-6-(5'-phosphoribosylamino)uracil => 5-Amino-6-(5'-phospho-D-ribitylamino)uracil. 5-Amino-6-(5'-phospho-D-ribitylamino)uracil + NADP+ <=> 5-Amino-6-(5'-phosphoribosylamino)uracil + NADPH + H+ (R03458, EC 1.1.1.193). Catalysed by diaminohydroxyphosphoribosylaminopyrimidine deaminase / 5-amino-6-(5-phosphoribosylamino)uracil reductase: ribD.
* 5-Amino-6-(1-D-ribitylamino)uracil + L-3,4-Dihydroxybutan-2-one 4-phosphate => 6,7-Dimethyl-8-(D-ribityl)lumazine. 5-Amino-6-(1-D-ribitylamino)uracil + L-3,4-Dihydroxybutan-2-one 4-phosphate <=> 6,7-Dimethyl-8-(D-ribityl)lumazine + 2 H2O + Orthophosphate (R04457, EC 2.5.1.78). Catalysed by 6,7-dimethyl-8-ribityllumazine synthase: ribE (PO771_13150).
* 6,7-Dimethyl-8-(D-ribityl)lumazine => Riboflavin. 2 6,7-Dimethyl-8-(D-ribityl)lumazine <=> Riboflavin + 5-Amino-6-(1-D-ribitylamino)uracil (R00066, EC 2.5.1.9). Catalysed by riboflavin synthase: ribE (PO771_13160).
* Reduced FMN => Dimethylbenzimidazole. Reduced FMN + Oxygen <=> Dimethylbenzimidazole + D-Erythrose 4-phosphate + H2O (R09083, EC 1.13.11.79). Catalysed by 5,6-dimethylbenzimidazole synthase: bluB (PO771_02410).
* Prenol => Dimethylallyl phosphate. Prenol + ATP <=> Dimethylallyl phosphate + ADP (R12897, EC 2.7.1.-). Catalysed by hydroxyethylthiazole kinase: thiM (PO771_08295).
